# Spliceosome - Teleopsis dalmanni (Malaysian stalk-eyed fly)
KEGG pathway tda03040
Organism: Teleopsis dalmanni (Malaysian stalk-eyed fly) (Eukaryotes > Animals > Insects > Diptera)
The steps and any description are KEGG's general ones. This genome's genes are matched to them by orthology.
Class: Genetic Information Processing > Transcription

After transcription, eukaryotic mRNA precursors contain protein-coding exons and noncoding introns. In the following splicing, introns are excised and exons are joined by a macromolecular complex, the spliceosome. The standard spliceosome is made up of five small nuclear ribonucleoproteins (snRNPs), U1, U2, U4, U5, and U6 snRNPs, and several spliceosome-associated proteins (SAPs). Spliceosomes are not a simple stable complex, but a dynamic family of particles that assemble on the mRNA precursor and help fold it into a conformation that allows transesterification to proceed. Various spliceosome forms (e.g. A-, B- and C-complexes) have been identified.

## Genes
  119662807: U1 spliceosomal RNA [K14276]
  119662808: U1 spliceosomal RNA [K14276]
  119662809: U1 spliceosomal RNA [K14276]
  119662810: U1 spliceosomal RNA [K14276]
  119662811: U1 spliceosomal RNA [K14276]
  119662813: U1 spliceosomal RNA [K14276]
  119662814: U1 spliceosomal RNA [K14276]
  119662815: U1 spliceosomal RNA [K14276]
  119662816: U1 spliceosomal RNA [K14276]
  119663894: U1 spliceosomal RNA [K14276]
  119663895: U1 spliceosomal RNA [K14276]
  119663896: U1 spliceosomal RNA [K14276]
  119663897: U1 spliceosomal RNA [K14276]
  119663898: U1 spliceosomal RNA [K14276]
  119663899: U1 spliceosomal RNA [K14276]
  119664408: U1 spliceosomal RNA [K14276]
  119664409: U1 spliceosomal RNA [K14276]
  119664410: U1 spliceosomal RNA [K14276]
  119664411: U1 spliceosomal RNA [K14276]
  119664412: U1 spliceosomal RNA [K14276]
  119664413: U1 spliceosomal RNA [K14276]
  119664414: U1 spliceosomal RNA [K14276]
  119664415: U1 spliceosomal RNA [K14276]
  119664416: U1 spliceosomal RNA [K14276]
  119664417: U1 spliceosomal RNA [K14276]
  119664809: U1 spliceosomal RNA [K14276]
  119664810: U1 spliceosomal RNA [K14276]
  119664811: U1 spliceosomal RNA [K14276]
  119664812: U1 spliceosomal RNA [K14276]
  119664813: U1 spliceosomal RNA [K14276]
  119664814: U1 spliceosomal RNA [K14276]
  119664816: U1 spliceosomal RNA [K14276]
  119664817: U1 spliceosomal RNA [K14276]
  119665122: U1 spliceosomal RNA [K14276]
  119665123: U1 spliceosomal RNA [K14276]
  119665124: U1 spliceosomal RNA [K14276]
  119665126: U1 spliceosomal RNA [K14276]
  119665127: U1 spliceosomal RNA [K14276]
  119665128: U1 spliceosomal RNA [K14276]
  119665287: U1 spliceosomal RNA [K14276]
  119665288: U1 spliceosomal RNA [K14276]
  119665290: U1 spliceosomal RNA [K14276]
  119665291: U1 spliceosomal RNA [K14276]
  119665460: U1 spliceosomal RNA [K14276]
  119673541: U1 spliceosomal RNA [K14276]
  119673547: U1 spliceosomal RNA [K14276]
  119673558: U1 spliceosomal RNA [K14276]
  119673569: U1 spliceosomal RNA [K14276]
  119673580: U1 spliceosomal RNA [K14276]
  119673591: U1 spliceosomal RNA [K14276]
  119673603: U1 spliceosomal RNA [K14276]
  119673611: U1 spliceosomal RNA [K14276]
  119673612: U1 spliceosomal RNA [K14276]
  119673613: U1 spliceosomal RNA [K14276]
  119673614: U1 spliceosomal RNA [K14276]
  119673615: U1 spliceosomal RNA [K14276]
  119673616: U1 spliceosomal RNA [K14276]
  119673617: U1 spliceosomal RNA [K14276]
  119673618: U1 spliceosomal RNA [K14276]
  119673619: U1 spliceosomal RNA [K14276]
  119673620: U1 spliceosomal RNA [K14276]
  119673621: U1 spliceosomal RNA [K14276]
  119673622: U1 spliceosomal RNA [K14276]
  119673623: U1 spliceosomal RNA [K14276]
  119673625: U1 spliceosomal RNA [K14276]
  119673626: U1 spliceosomal RNA [K14276]
  119673627: U1 spliceosomal RNA [K14276]
  119673628: U1 spliceosomal RNA [K14276]
  119673629: U1 spliceosomal RNA [K14276]
  119673630: U1 spliceosomal RNA [K14276]
  119673631: U1 spliceosomal RNA [K14276]
  119673632: U1 spliceosomal RNA [K14276]
  119673633: U1 spliceosomal RNA [K14276]
  119673634: U1 spliceosomal RNA [K14276]
  119673635: U1 spliceosomal RNA [K14276]
  119673636: U1 spliceosomal RNA [K14276]
  119673637: U1 spliceosomal RNA [K14276]
  119673638: U1 spliceosomal RNA [K14276]
  119673640: U1 spliceosomal RNA [K14276]
  119673641: U1 spliceosomal RNA [K14276]
  119673649: U1 spliceosomal RNA [K14276]
  119686520: U1 spliceosomal RNA [K14276]
  119686522: U1 spliceosomal RNA [K14276]
  119662817: U2 spliceosomal RNA [K14277]
  119662818: U2 spliceosomal RNA [K14277]
  119663276: U2 spliceosomal RNA [K14277]
  119663277: U2 spliceosomal RNA [K14277]
  119663278: U2 spliceosomal RNA [K14277]
  119663279: U2 spliceosomal RNA [K14277]
  119663280: U2 spliceosomal RNA [K14277]
  119663281: U2 spliceosomal RNA [K14277]
  119663282: U2 spliceosomal RNA [K14277]
  119663283: U2 spliceosomal RNA [K14277]
  119663284: U2 spliceosomal RNA [K14277]
  119663285: U2 spliceosomal RNA [K14277]
  119663286: U2 spliceosomal RNA [K14277]
  119663287: U2 spliceosomal RNA [K14277]
  119663288: U2 spliceosomal RNA [K14277]
  119663298: U2 spliceosomal RNA [K14277]
  119663308: U2 spliceosomal RNA [K14277]
  119663309: U2 spliceosomal RNA [K14277]
  119663744: U2 spliceosomal RNA [K14277]
  119663746: U2 spliceosomal RNA [K14277]
  119663747: U2 spliceosomal RNA [K14277]
  119664042: U2 spliceosomal RNA [K14277]
  119664043: U2 spliceosomal RNA [K14277]
  119664044: U2 spliceosomal RNA [K14277]
  119664045: U2 spliceosomal RNA [K14277]
  119664053: U2 spliceosomal RNA [K14277]
  119664056: U2 spliceosomal RNA [K14277]
  119664057: U2 spliceosomal RNA [K14277]
  119664058: U2 spliceosomal RNA [K14277]
  119664276: U2 spliceosomal RNA [K14277]
  119664277: U2 spliceosomal RNA [K14277]
  119664278: U2 spliceosomal RNA [K14277]
  119664288: U2 spliceosomal RNA [K14277]
  119664291: U2 spliceosomal RNA [K14277]
  119664292: U2 spliceosomal RNA [K14277]
  119664293: U2 spliceosomal RNA [K14277]
  119664561: U2 spliceosomal RNA [K14277]
  119664562: U2 spliceosomal RNA [K14277]
  119664571: U2 spliceosomal RNA [K14277]
  119664572: U2 spliceosomal RNA [K14277]
  119664573: U2 spliceosomal RNA [K14277]
  119664574: U2 spliceosomal RNA [K14277]
  119664716: U2 spliceosomal RNA [K14277]
  119664717: U2 spliceosomal RNA [K14277]
  119664727: U2 spliceosomal RNA [K14277]
  119664728: U2 spliceosomal RNA [K14277]
  119664729: U2 spliceosomal RNA [K14277]
  119664730: U2 spliceosomal RNA [K14277]
  119664771: U2 spliceosomal RNA [K14277]
  119664772: U2 spliceosomal RNA [K14277]
  119664773: U2 spliceosomal RNA [K14277]
  119664781: U2 spliceosomal RNA [K14277]
  119664783: U2 spliceosomal RNA [K14277]
  119664784: U2 spliceosomal RNA [K14277]
  119664785: U2 spliceosomal RNA [K14277]
  119664790: U2 spliceosomal RNA [K14277]
  119664791: U2 spliceosomal RNA [K14277]
  119664801: U2 spliceosomal RNA [K14277]
  119664802: U2 spliceosomal RNA [K14277]
  119664803: U2 spliceosomal RNA [K14277]
  119664804: U2 spliceosomal RNA [K14277]
  119665400: U2 spliceosomal RNA [K14277]
  119665402: U2 spliceosomal RNA [K14277]
  119673643: U2 spliceosomal RNA [K14277]
  119673644: U2 spliceosomal RNA [K14277]
  119673645: U2 spliceosomal RNA [K14277]
  119673646: U2 spliceosomal RNA [K14277]
  119673647: U2 spliceosomal RNA [K14277]
  119673648: U2 spliceosomal RNA [K14277]
  119686524: U2 spliceosomal RNA [K14277]
  119686525: U2 spliceosomal RNA [K14277]
  119686526: U2 spliceosomal RNA [K14277]
  119686527: U2 spliceosomal RNA [K14277]
  119686528: U2 spliceosomal RNA [K14277]
  119686529: U2 spliceosomal RNA [K14277]
  119686530: U2 spliceosomal RNA [K14277]
  119686531: U2 spliceosomal RNA [K14277]
  119686533: U2 spliceosomal RNA [K14277]
  119686534: U2 spliceosomal RNA [K14277]
  119686535: U2 spliceosomal RNA [K14277]
  119686536: U2 spliceosomal RNA [K14277]
  119686537: U2 spliceosomal RNA [K14277]
  119686538: U2 spliceosomal RNA [K14277]
  119686539: U2 spliceosomal RNA [K14277]
  119686540: U2 spliceosomal RNA [K14277]
  119686542: U2 spliceosomal RNA [K14277]
  119686543: U2 spliceosomal RNA [K14277]
  119686545: U2 spliceosomal RNA [K14277]
  119686546: U2 spliceosomal RNA [K14277]
  119686547: U2 spliceosomal RNA [K14277]
  119686548: U2 spliceosomal RNA [K14277]
  119686549: U2 spliceosomal RNA [K14277]
  119686551: U2 spliceosomal RNA [K14277]
  119686553: U2 spliceosomal RNA [K14277]
  119686554: U2 spliceosomal RNA [K14277]
  119686560: U2 spliceosomal RNA [K14277]
  119673557: U4 spliceosomal RNA [K14278]
  119673559: U4 spliceosomal RNA [K14278]
  119673560: U4 spliceosomal RNA [K14278]
  119673561: U4 spliceosomal RNA [K14278]
  119673562: U4 spliceosomal RNA [K14278]
  119673563: U4 spliceosomal RNA [K14278]
  119673564: U4 spliceosomal RNA [K14278]
  119673565: U4 spliceosomal RNA [K14278]
  119673566: U4 spliceosomal RNA [K14278]
  119673567: U4 spliceosomal RNA [K14278]
  119673568: U4 spliceosomal RNA [K14278]
  119673570: U4 spliceosomal RNA [K14278]
  119673571: U4 spliceosomal RNA [K14278]
  119673572: U4 spliceosomal RNA [K14278]
  119673573: U4 spliceosomal RNA [K14278]
  119686576: U4 spliceosomal RNA [K14278]
  119686577: U4 spliceosomal RNA [K14278]
  119686579: U4 spliceosomal RNA [K14278]
  119662824: U5 spliceosomal RNA [K14279]
  119663289: U5 spliceosomal RNA [K14279]
  119663290: U5 spliceosomal RNA [K14279]
  119663291: U5 spliceosomal RNA [K14279]
  119663292: U5 spliceosomal RNA [K14279]
  119663293: U5 spliceosomal RNA [K14279]
  119663294: U5 spliceosomal RNA [K14279]
  119663295: U5 spliceosomal RNA [K14279]
  119663296: U5 spliceosomal RNA [K14279]
  119663297: U5 spliceosomal RNA [K14279]
  119663300: U5 spliceosomal RNA [K14279]
  119663301: U5 spliceosomal RNA [K14279]
  119663302: U5 spliceosomal RNA [K14279]
  119663303: U5 spliceosomal RNA [K14279]
  119663304: U5 spliceosomal RNA [K14279]
  119663305: U5 spliceosomal RNA [K14279]
  119663306: U5 spliceosomal RNA [K14279]
  119663745: U5 spliceosomal RNA [K14279]
  119663748: U5 spliceosomal RNA [K14279]
  119663749: U5 spliceosomal RNA [K14279]
  119664047: U5 spliceosomal RNA [K14279]
  119664048: U5 spliceosomal RNA [K14279]
  119664049: U5 spliceosomal RNA [K14279]
  119664050: U5 spliceosomal RNA [K14279]
  119664051: U5 spliceosomal RNA [K14279]
  119664052: U5 spliceosomal RNA [K14279]
  119664054: U5 spliceosomal RNA [K14279]
  119664055: U5 spliceosomal RNA [K14279]
  119664282: U5 spliceosomal RNA [K14279]
  119664283: U5 spliceosomal RNA [K14279]
  119664284: U5 spliceosomal RNA [K14279]
  119664285: U5 spliceosomal RNA [K14279]
  119664286: U5 spliceosomal RNA [K14279]
  119664287: U5 spliceosomal RNA [K14279]
  119664289: U5 spliceosomal RNA [K14279]
  119664290: U5 spliceosomal RNA [K14279]
  119664564: U5 spliceosomal RNA [K14279]
  119664565: U5 spliceosomal RNA [K14279]
  119664566: U5 spliceosomal RNA [K14279]
  119664567: U5 spliceosomal RNA [K14279]
  119664568: U5 spliceosomal RNA [K14279]
  119664569: U5 spliceosomal RNA [K14279]
  119664570: U5 spliceosomal RNA [K14279]
  119664720: U5 spliceosomal RNA [K14279]
  119664721: U5 spliceosomal RNA [K14279]
  119664722: U5 spliceosomal RNA [K14279]
  119664723: U5 spliceosomal RNA [K14279]
  119664724: U5 spliceosomal RNA [K14279]
  119664725: U5 spliceosomal RNA [K14279]
  119664726: U5 spliceosomal RNA [K14279]
  119664774: U5 spliceosomal RNA [K14279]
  119664775: U5 spliceosomal RNA [K14279]
  119664776: U5 spliceosomal RNA [K14279]
  119664777: U5 spliceosomal RNA [K14279]
  119664778: U5 spliceosomal RNA [K14279]
  119664779: U5 spliceosomal RNA [K14279]
  119664794: U5 spliceosomal RNA [K14279]
  119664795: U5 spliceosomal RNA [K14279]
  119664796: U5 spliceosomal RNA [K14279]
  119664797: U5 spliceosomal RNA [K14279]
  119664798: U5 spliceosomal RNA [K14279]
  119664799: U5 spliceosomal RNA [K14279]
  119664800: U5 spliceosomal RNA [K14279]
  119665403: U5 spliceosomal RNA [K14279]
  119665404: U5 spliceosomal RNA [K14279]
  119673574: U5 spliceosomal RNA [K14279]
  119673575: U5 spliceosomal RNA [K14279]
  119673576: U5 spliceosomal RNA [K14279]
  119673577: U5 spliceosomal RNA [K14279]
  119673578: U5 spliceosomal RNA [K14279]
  119673579: U5 spliceosomal RNA [K14279]
  119673581: U5 spliceosomal RNA [K14279]
  119673582: U5 spliceosomal RNA [K14279]
  119673583: U5 spliceosomal RNA [K14279]
  119673584: U5 spliceosomal RNA [K14279]
  119686580: U5 spliceosomal RNA [K14279]
  119686581: U5 spliceosomal RNA [K14279]
  119686582: U5 spliceosomal RNA [K14279]
  119686583: U5 spliceosomal RNA [K14279]
  119686584: U5 spliceosomal RNA [K14279]
  119686585: U5 spliceosomal RNA [K14279]
  119686586: U5 spliceosomal RNA [K14279]
  119686587: U5 spliceosomal RNA [K14279]
  119686589: U5 spliceosomal RNA [K14279]
  119686591: U5 spliceosomal RNA [K14279]
  119686592: U5 spliceosomal RNA [K14279]
  119686593: U5 spliceosomal RNA [K14279]
  119686594: U5 spliceosomal RNA [K14279]
  119686595: U5 spliceosomal RNA [K14279]
  119686596: U5 spliceosomal RNA [K14279]
  119686597: U5 spliceosomal RNA [K14279]
  119686598: U5 spliceosomal RNA [K14279]
  119686599: U5 spliceosomal RNA [K14279]
  119686600: U5 spliceosomal RNA [K14279]
  119686602: U5 spliceosomal RNA [K14279]
  119686603: U5 spliceosomal RNA [K14279]
  119686605: U5 spliceosomal RNA [K14279]
  119686606: U5 spliceosomal RNA [K14279]
  119686607: U5 spliceosomal RNA [K14279]
  119686608: U5 spliceosomal RNA [K14279]
  119662825: U6 spliceosomal RNA [K14280]
  119673585: U6 spliceosomal RNA [K14280]
  119686609: U6 spliceosomal RNA [K14280]
  119686610: U6 spliceosomal RNA [K14280]
  119686611: U6 spliceosomal RNA [K14280]
  119686612: U6 spliceosomal RNA [K14280]
  119686615: U6 spliceosomal RNA [K14280]
  119686621: U6 spliceosomal RNA [K14280]
  SF1 (119677800): splicing factor 1 [K13095]
  119680802: splicing factor U2AF 35 kDa subunit-like [K12836]
  119681390: splicing factor U2AF 35 kDa subunit-like [K12836]
  U2af38 (119687151): splicing factor U2af 38 kDa subunit isoform X1 [K12836]
  119662540: splicing factor U2AF 50 kDa subunit-like [K12837]
  119663069: splicing factor U2AF 50 kDa subunit-like [K12837]
  119667625: splicing factor U2AF 50 kDa subunit isoform X1 [K12837]
  119667650: splicing factor U2AF 50 kDa subunit-like [K12837]
  119668851: splicing factor U2AF 50 kDa subunit isoform X1 [K12837]
  119673109: splicing factor U2AF 50 kDa subunit-like [K12837]
  119688777: splicing factor U2AF 50 kDa subunit-like [K12837]
  119689632: splicing factor U2AF 50 kDa subunit-like [K12837]
  119670543: probable ATP-dependent RNA helicase DDX46 [K12811; EC 5.6.2.7]
  119672670: probable ATP-dependent RNA helicase DDX46 [K12811; EC 5.6.2.7]
  119687312: ATP-dependent RNA helicase WM6-like [K12812; EC 5.6.2.7]
  119687313: ATP-dependent RNA helicase WM6 [K12812; EC 5.6.2.7]
  119687174: probable ATP-dependent RNA helicase DDX23 [K12858; EC 5.6.2.7]
  l(3)72Ab (119667807): putative U5 small nuclear ribonucleoprotein 200 kDa helicase [K12854; EC 5.6.2.6]
  119680356: 116 kDa U5 small nuclear ribonucleoprotein component [K12852]
  l(2)37Cb (119688082): probable pre-mRNA-splicing factor ATP-dependent RNA helicase mog-4 [K12813; EC 5.6.2.6]
  119678070: G-patch domain and KOW motifs-containing protein [K13101]
  Cwc25 (119687914): serine/arginine repetitive matrix protein 2 isoform X1 [K28450]
  119675772: splicing factor YJU2 [K28527]
  119666838: pre-mRNA-splicing factor ATP-dependent RNA helicase PRP16-like [K12815; EC 5.6.2.6]
  119680306: pre-mRNA-processing factor 17 [K12816]
  119678884: pre-mRNA-splicing factor 18-like [K12817]
  119682117: pre-mRNA-splicing factor 18-like [K12817]
  119666734: pre-mRNA-splicing factor Slu7-like [K12819]
  Slu7 (119679327): pre-mRNA-splicing factor Slu7 [K12819]
  119673805: ATP-dependent RNA helicase DHX8-like isoform X1 [K12818; EC 5.6.2.6]
  119678004: ATP-dependent RNA helicase DHX8-like [K12818; EC 5.6.2.6]
  119679278: putative pre-mRNA-splicing factor ATP-dependent RNA helicase PRP1 [K12820; EC 5.6.2.6]
  119679869: putative pre-mRNA-splicing factor ATP-dependent RNA helicase PRP1 isoform X1 [K12820; EC 5.6.2.6]
  119661827: small nuclear ribonucleoprotein-associated protein B-like [K11086]
  SmB (119688999): small nuclear ribonucleoprotein-associated protein B [K11086]
  119690037: small nuclear ribonucleoprotein-associated protein B-like [K11086]
  119668532: probable small nuclear ribonucleoprotein Sm D1 isoform X1 [K11087]
  SmD1 (119668584): probable small nuclear ribonucleoprotein Sm D1 isoform X1 [K11087]
  SmD2 (119684905): probable small nuclear ribonucleoprotein Sm D2 [K11096]
  119682472: small nuclear ribonucleoprotein Sm D3 [K11088]
  119686482: small nuclear ribonucleoprotein Sm D3 [K11088]
  SmE (119670401): probable small nuclear ribonucleoprotein E [K11097]
  SmF (119666993): small nuclear ribonucleoprotein F [K11098]
  119668104: probable small nuclear ribonucleoprotein G [K11099]
  119672337: probable small nuclear ribonucleoprotein G [K11099]
  snRNP-U1-70K (119687590): U1 small nuclear ribonucleoprotein 70 kDa [K11093]
  119680893: U1 small nuclear ribonucleoprotein C-like [K11095]
  119685915: U1 small nuclear ribonucleoprotein C-like [K11095]
  Prp40 (119662614): pre-mRNA-processing factor 40 homolog A [K12821]
  119676425: RNA-binding protein 25 [K12822]
  119666154: ATP-dependent RNA helicase dbp2 [K12823; EC 5.6.2.7]
  mahe (119670158): ATP-dependent RNA helicase dbp2 [K12823; EC 5.6.2.7]
  Rm62 (119684985): ATP-dependent RNA helicase p62 isoform X1 [K12823; EC 5.6.2.7]
  119683026: transcription elongation regulator 1 [K12824]
  119667615: RNA-binding protein cabeza-like [K13098]
  119682339: RNA-binding protein cabeza-like [K13098]
  119680091: probable U2 small nuclear ribonucleoprotein A' [K11092]
  119680669: probable U2 small nuclear ribonucleoprotein A' [K11092]
  119682840: probable U2 small nuclear ribonucleoprotein A' [K11092]
  snf (119671304): U1 small nuclear ribonucleoprotein A [K11094]
  Sf3a1 (119678041): splicing factor 3A subunit 1 [K12825]
  Sf3a2 (119668655): splicing factor 3A subunit 2 [K12826]
  noi (119680200): splicing factor 3A subunit 3 [K12827]
  Sf3b1 (119670265): splicing factor 3B subunit 1 [K12828]
  Sf3b2 (119662615): splicing factor 3B subunit 2 [K12829]
  Sf3b3 (119669582): splicing factor 3B subunit 3 [K12830]
  Spx (119661800): splicing factor 3B subunit 4 [K12831]
  119682832: splicing factor 3B subunit 5 [K12832]
  Sf3b5 (119685211): splicing factor 3B subunit 5 [K12832]
  Sf3b6 (119668702): splicing factor 3B subunit 6 [K12833]
  Phf5a (119689156): PHD finger-like domain-containing protein 5A [K12834]
  119668528: ATP-dependent RNA helicase DDX42-like [K12835; EC 5.6.2.7]
  119668687: ATP-dependent RNA helicase DDX42-like [K12835; EC 5.6.2.7]
  hfp (119677965): poly(U)-binding-splicing factor half pint [K12838]
  Spf30 (119682845): survival of motor neuron-related-splicing factor 30 isoform X1 [K12839]
  Spf45 (119689569): LOW QUALITY PROTEIN: splicing factor 45 [K12840]
  scaf6 (119690257): calcium homeostasis endoplasmic reticulum protein [K12841]
  119678597: U2 snRNP-associated SURP motif-containing protein [K12842]
  119669235: U6 snRNA-associated Sm-like protein LSm2 [K12621]
  119672769: U6 snRNA-associated Sm-like protein LSm2 [K12621]
  LSm3 (119684315): U6 snRNA-associated Sm-like protein LSm3 [K12622]
  119684648: U6 snRNA-associated Sm-like protein LSm3 [K12622]
  119687838: U6 snRNA-associated Sm-like protein LSm4 [K12623]
  119667956: U6 snRNA-associated Sm-like protein LSm5 [K12624]
  119672107: U6 snRNA-associated Sm-like protein LSm5 [K12624]
  119681462: U6 snRNA-associated Sm-like protein LSm6 [K12625]
  LSm7 (119689717): U6 snRNA-associated Sm-like protein LSm7 [K12626]
  119663429: U6 snRNA-associated Sm-like protein LSm8 [K12627]
  Prp3 (119668091): U4/U6 small nuclear ribonucleoprotein Prp3 isoform X1 [K12843]
  U4-U6-60K (119670614): U4/U6 small nuclear ribonucleoprotein Prp4 [K12662]
  119677594: peptidyl-prolyl cis-trans isomerase H [K09567; EC 5.2.1.8]
  Prp31 (119668197): U4/U6 small nuclear ribonucleoprotein Prp31 [K12844]
  hoip (119689912): NHP2-like protein 1 homolog [K12845]
  Prp6 (119668201): pre-mRNA-processing factor 6 [K12855]
  Prp8 (119680130): pre-mRNA-processing-splicing factor 8 [K12856]
  119690121: U5 small nuclear ribonucleoprotein 40 kDa protein [K12857]
  119685977: thioredoxin-like protein 4A [K12859]
  119685978: thioredoxin-like protein 4A [K12859]
  119689026: thioredoxin-like protein 4A [K12859]
  119689095: thioredoxin-like protein 4A [K12859]
  119689169: thioredoxin-like protein 4A [K12859]
  ytr (119678619): U4/U6.U5 small nuclear ribonucleoprotein 27 kDa protein [K12846]
  119672707: U4/U6.U5 tri-snRNP-associated protein 2-like [K12847]
  119687924: U4/U6.U5 tri-snRNP-associated protein 1 [K11984]
  119668508: zinc finger matrin-type protein 2 [K12848]
  Prp38 (119680220): pre-mRNA-splicing factor 38 [K12849]
  119669395: pre-mRNA-splicing factor 38B-like isoform X1 [K12850]
  119669398: pre-mRNA-splicing factor 38B-like isoform X1 [K12850]
  119679015: pre-mRNA-processing factor 19-like [K10599; EC 2.3.2.27]
  119679418: pre-mRNA-processing factor 19-like [K10599; EC 2.3.2.27]
  119684102: pre-mRNA-processing factor 19-like [K10599; EC 2.3.2.27]
  Cdc5 (119672420): cell division cycle 5-like protein [K12860]
  119680262: pre-mRNA-splicing factor SPF27-like [K12861]
  119682041: pre-mRNA-splicing factor SPF27-like [K12861]
  Tango4 (119670495): pleiotropic regulator 1 [K12862]
  c12.1 (119674307): protein CWC15 homolog [K12863]
  119679965: beta-catenin-like protein 1 [K12864]
  119683480: beta-catenin-like protein 1 [K12864]
  119663598: major heat shock 70 kDa protein Ba-like [K03283]
  119663599: major heat shock 70 kDa protein Ba-like [K03283]
  119663600: heat shock protein 68-like [K03283]
  119665030: heat shock protein 68 [K03283]
  Hsc70-1 (119666034): heat shock 70 kDa protein cognate 4 [K03283]
  119676844: major heat shock 70 kDa protein Ab-like [K03283]
  Hsc70-4 (119680813): heat shock 70 kDa protein cognate 4 [K03283]
  119684083: heat shock 70 kDa protein cognate 2 [K03283]
  119685350: major heat shock 70 kDa protein Ba-like [K03283]
  119685358: major heat shock 70 kDa protein Ba-like [K03283]
  119685359: major heat shock 70 kDa protein Ba-like [K03283]
  119685364: major heat shock 70 kDa protein Ba-like [K03283]
  119685365: major heat shock 70 kDa protein Ba-like [K03283]
  119685366: major heat shock 70 kDa protein Ba-like [K03283]
  119685367: major heat shock 70 kDa protein Ba-like [K03283]
  119685368: major heat shock 70 kDa protein Ba-like [K03283]
  119685371: major heat shock 70 kDa protein Ba-like [K03283]
  119685410: major heat shock 70 kDa protein Ba-like [K03283]
  PQBP1 (119669433): uncharacterized protein LOC119669433 [K12865]
  119670263: WW domain-binding protein 11 [K12866]
  Bx42 (119671180): puff-specific protein Bx42 [K06063]
  119678902: pre-mRNA-splicing factor syf1 homolog [K12867]
  119680402: pre-mRNA-splicing factor syf1 homolog [K12867]
  119684495: pre-mRNA-splicing factor syf1 homolog [K12867]
  119680618: pre-mRNA-splicing factor Syf2-like [K12868]
  119684955: pre-mRNA-splicing factor Syf2 [K12868]
  119664460: protein crooked neck-like [K12869]
  crn (119669879): protein crooked neck [K12869]
  119672694: protein crooked neck-like [K12869]
  119672695: protein crooked neck [K12869]
  119677874: pre-mRNA-splicing factor ISY1 homolog [K12870]
  119683126: pre-mRNA-splicing factor ISY1 homolog [K12870]
  119684069: pre-mRNA-splicing factor ISY1 homolog [K12870]
  Cypl (119671434): peptidyl-prolyl cis-trans isomerase-like 1 [K12733; EC 5.2.1.8]
  cyp33 (119679480): peptidyl-prolyl cis-trans isomerase E [K09564; EC 5.2.1.8]
  119678094: coiled-coil domain-containing protein 12-like [K12871]
  119682706: coiled-coil domain-containing protein 12-like [K12871]
  119679156: pre-mRNA-splicing factor RBM22-like [K12872]
  119679783: pre-mRNA-splicing factor RBM22-like [K12872]
  119672128: protein BUD31 homolog isoform X1 [K12873]
  119681304: protein BUD31 homolog [K12873]
  119680650: RNA helicase aquarius [K12874]
  119680485: BUD13 homolog [K13106]
  119669625: smad nuclear-interacting protein 1 [K13108]
  119674637: smad nuclear-interacting protein 1-like [K13108]
  119674640: smad nuclear-interacting protein 1-like [K13108]
  Acn (119687400): apoptotic chromatin condensation inducer in the nucleus [K12875]
  119677702: eukaryotic initiation factor 4A-III [K13025; EC 5.6.2.7]
  119679192: eukaryotic initiation factor 4A-III [K13025; EC 5.6.2.7]
  119679445: protein CASC3-like [K14323]
  119680271: protein CASC3-like [K14323]
  119664299: RNA-binding protein 8A-like [K12876]
  119678768: RNA-binding protein 8A [K12876]
  tsu (119681490): RNA-binding protein 8A [K12876]
  mago (119680803): protein mago nashi [K12877]
  Hpr1 (119674633): THO complex subunit 1 [K12878]
  119676137: THO complex subunit 1-like [K12878]
  tho2 (119662577): THO complex subunit 2 isoform X1 [K12879]
  119680337: THO complex subunit 3-like [K12880]
  119680997: THO complex subunit 3-like [K12880]
  119661803: aly/REF export factor 2-like [K12881]
  119661806: aly/REF export factor 2-like [K12881]
  119667526: THO complex subunit 4-A-like [K12881]
  119667527: THO complex subunit 4-A-like [K12881]
  119667528: THO complex subunit 4-A-like [K12881]
  119667530: THO complex subunit 4-A-like [K12881]
  119667531: THO complex subunit 4-A-like [K12881]
  119674361: uncharacterized protein LOC119674361 [K12881]
  Ref1 (119677987): THO complex subunit 4 [K12881]
  119679628: THO complex subunit 4A-like [K12881]
  119679629: aly/REF export factor 2-like [K12881]
  119683829: uncharacterized protein LOC119683829 [K12881]
  119683930: uncharacterized protein LOC119683930 isoform X1 [K12881]
  119684364: uncharacterized protein LOC119684364 [K12881]
  119687083: THO complex subunit 4B-like [K12881]
  119687086: THO complex subunit 4B-like [K12881]
  119679391: THO complex subunit 5-like isoform X1 [K13174]
  thoc6 (119681443): THO complex subunit 6 [K13175]
  thoc7 (119679866): THO complex protein 7 [K13176]
  Cbp80 (119665933): nuclear cap-binding protein subunit 1 [K12882]
  119673310: nuclear cap-binding protein subunit 2-like [K12883]
  119678408: nuclear cap-binding protein subunit 2 [K12883]
  119679168: nuclear cap-binding protein subunit 2 [K12883]
  119689334: nuclear cap-binding protein subunit 2-like [K12883]
  119689353: nuclear cap-binding protein subunit 2-like [K12883]
  119689388: nuclear cap-binding protein subunit 2-like [K12883]
  119689631: nuclear cap-binding protein subunit 2-like [K12883]
  119690032: nuclear cap-binding protein subunit 2-like [K12883]
  119676620: heterogeneous nuclear ribonucleoprotein A1-like [K12741]
  119679495: heterogeneous nuclear ribonucleoprotein 87F-like [K12741]
  119685914: heterogeneous nuclear ribonucleoprotein A1-like isoform X1 [K12741]
  119678281: heterogeneous nuclear ribonucleoprotein K-like isoform X1 [K12886]
  119681817: heterogeneous nuclear ribonucleoprotein K-like [K12886]
  SF2 (119679514): serine/arginine-rich splicing factor 1A [K12890]
  SC35 (119687837): serine/arginine-rich splicing factor 2 [K12891]
  B52 (119677787): serine-arginine protein 55 isoform X1 [K12893]
  x16 (119687350): serine/arginine-rich splicing factor 3 [K12896]
  119667996: transformer-2 protein homolog alpha-like isoform X1 [K12897]
  119672042: transformer-2 protein homolog beta-like [K12897]
  119672602: transformer-2 protein homolog alpha-like [K12897]
  119687441: transformer-2 sex-determining protein-like isoform X1 [K12897]
